Coenzyme metabolism > iron-sulfur cluster assembly machinery > cytosolic CIA system > assembly phase > electron donor complex
Solanum tuberosum, MapMan bin assignment (Mercator4 v7, UniTato)

Identifier: 7.12.3.1.1
Parent bin: Coenzyme metabolism > iron-sulfur cluster assembly machinery > cytosolic CIA system > assembly phase
Child terms with annotated genes: Coenzyme metabolism > iron-sulfur cluster assembly machinery > cytosolic CIA system > assembly phase > electron donor complex > component *(DRE2) (2); Coenzyme metabolism > iron-sulfur cluster assembly machinery > cytosolic CIA system > assembly phase > electron donor complex > component *(TAH18) (1)

Coenzyme metabolism > iron-sulfur cluster assembly machinery > cytosolic CIA system > assembly phase > electron donor complex > component *(DRE2) (2):
Soltu.DM.08G021170, Soltu.DM.03G033890

Coenzyme metabolism > iron-sulfur cluster assembly machinery > cytosolic CIA system > assembly phase > electron donor complex > component *(TAH18) (1):
- Soltu.DM.02G025690
